Organism: Halorubrum salinarum. Proteins placed by automatic annotation (unreviewed entries).

Sub-pathway: NAD(+) from deamido-NAD(+) (ammonia route)
Step 1 of 1: NAD(+) synthase (EC 6.3.1.5). Genes: nadE (HPS36_06120, A0A7D3XUY4), nadE (HPS36_12770, A0A7D3Y0W5)
  deamido-NAD(+) + NH4(+) + ATP = AMP + diphosphate + NAD(+) + H(+) [RHEA:21188]

Sub-pathway: NAD(+) from nicotinamide D-ribonucleotide
Step 1 of 1: nicotinamide-nucleotide adenylyltransferase (EC 2.7.7.1). Genes: HPS36_01600 (A0A7D4D2P2)
  beta-nicotinamide D-ribonucleotide + ATP + H(+) = diphosphate + NAD(+) [RHEA:21360]

Sub-pathway: nicotinate D-ribonucleotide from nicotinate
Step 1 of 1: nicotinate phosphoribosyltransferase (EC 6.3.4.21). Genes: HPS36_08055 (A0A7D3YMG5)
  5-phospho-alpha-D-ribose 1-diphosphate + nicotinate + ATP + H2O = nicotinate beta-D-ribonucleotide + ADP + phosphate + diphosphate [RHEA:36163]

Sub-pathway: quinolinate from L-kynurenine
Step 2 of 3: kynureninase (EC 3.7.1.3). Genes: kynU (HPS36_05410, A0A7D3XZW4)
  3-hydroxy-L-kynurenine + H2O = 3-hydroxyanthranilate + L-alanine + H(+) [RHEA:25143]
  L-kynurenine + H2O = anthranilate + L-alanine + H(+) [RHEA:16813]

Sub-pathway: quinolinate from iminoaspartate
Step 1 of 1: quinolinate synthase (EC 2.5.1.72). Genes: nadA (HPS36_10610, A0A7D4BQU8)
  iminosuccinate + dihydroxyacetone phosphate = quinolinate + phosphate + 2 H2O + H(+) [RHEA:25888]

Sub-pathway: nicotinate D-ribonucleotide from quinolinate
Step 1 of 1: nicotinate-nucleotide diphosphorylase (carboxylating) (EC 2.4.2.19). Genes: nadC (HPS36_10600, A0A7D4BXS4)
  nicotinate beta-D-ribonucleotide + CO2 + diphosphate = quinolinate + 5-phospho-alpha-D-ribose 1-diphosphate + 2 H(+) [RHEA:12733]

Not placed at a step:
Other members. Genes: HPS36_10605 (A0A7D4C1P3)

Pathway: NAD(+) biosynthesis (cofactor biosynthesis) in Halorubrum salinarum.
